Hydrogen sulfide biosynthesis in Aplosporella prunicola CBS 121167

Class: Sulfur metabolism. Proteins placed by automatic annotation (unreviewed entries).

Sub-pathway: sulfite from sulfate
Step 1 of 3: sulfate adenylyltransferase (EC 2.7.7.4); adenylyl-sulfate kinase (EC 2.7.1.25). Genes: MET3 (K452DRAFT_283519, A0A6A6BSM6)
  sulfate + ATP + H(+) = adenosine 5'-phosphosulfate + diphosphate [RHEA:18133]
  adenosine 5'-phosphosulfate + ATP = 3'-phosphoadenylyl sulfate + ADP + H(+) [RHEA:24152]
Step 2 of 3: adenylyl-sulfate kinase (EC 2.7.1.25). Genes: K452DRAFT_265059 (A0A6A6BR14)
  adenosine 5'-phosphosulfate + ATP = 3'-phosphoadenylyl sulfate + ADP + H(+) [RHEA:24152]
